Isopentenyl diphosphate biosynthesis via DXP pathway in Olsenella uli DSM 7084

Class: Isoprenoid biosynthesis. Proteins placed by automatic annotation (unreviewed entries).

Sub-pathway: isopentenyl diphosphate from 1-deoxy-D-xylulose 5-phosphate
Step 1 of 6: 1-deoxy-D-xylulose-5-phosphate reductoisomerase (EC 1.1.1.267). Genes: dxr (Olsu_0901, E1R048)
  2-C-methyl-D-erythritol 4-phosphate + NADP(+) = 1-deoxy-D-xylulose 5-phosphate + NADPH + H(+) [RHEA:13717]
Step 2 of 6: 2-C-methyl-D-erythritol 4-phosphate cytidylyltransferase (EC 2.7.7.60). Genes: ispD (Olsu_1634, E1QX79)
  2-C-methyl-D-erythritol 4-phosphate + CTP + H(+) = 4-CDP-2-C-methyl-D-erythritol + diphosphate [RHEA:13429]
Step 3 of 6: 4-(cytidine 5'-diphospho)-2-C-methyl-D-erythritol kinase (EC 2.7.1.148). Genes: ispE (Olsu_1679, E1QXB6)
  4-CDP-2-C-methyl-D-erythritol + ATP = 4-CDP-2-C-methyl-D-erythritol 2-phosphate + ADP + H(+) [RHEA:18437]
Step 4 of 6: 2-C-methyl-D-erythritol 2,4-cyclodiphosphate synthase (EC 4.6.1.12). Genes: ispF (Olsu_1633, E1QX78)
  4-CDP-2-C-methyl-D-erythritol 2-phosphate = 2-C-methyl-D-erythritol 2,4-cyclic diphosphate + CMP [RHEA:23864]
Step 5 of 6: (E)-4-hydroxy-3-methylbut-2-enyl-diphosphate synthase (flavodoxin) (EC 1.17.7.3). Genes: ispG (Olsu_0903, E1R050)
  (2E)-4-hydroxy-3-methylbut-2-enyl diphosphate + oxidized [flavodoxin] + H2O + 2 H(+) = 2-C-methyl-D-erythritol 2,4-cyclic diphosphate + reduced [flavodoxin] [RHEA:43604]
Step 6 of 6: 4-hydroxy-3-methylbut-2-enyl diphosphate reductase (EC 1.17.7.4). Genes: ispH (Olsu_0917, E1R064)
  dimethylallyl diphosphate + 2 oxidized [2Fe-2S]-[ferredoxin] + H2O = (2E)-4-hydroxy-3-methylbut-2-enyl diphosphate + 2 reduced [2Fe-2S]-[ferredoxin] + 2 H(+) [RHEA:24825]
  isopentenyl diphosphate + 2 oxidized [2Fe-2S]-[ferredoxin] + H2O = (2E)-4-hydroxy-3-methylbut-2-enyl diphosphate + 2 reduced [2Fe-2S]-[ferredoxin] + 2 H(+) [RHEA:24488]
